Sulfur relay system - Mycolicibacter sinensis
KEGG pathway mjd04122
Organism: Mycolicibacter sinensis (Prokaryotes > Bacteria > Actinomycetota > Mycolicibacter)
Genes are placed on KEGG's reference pathway by orthology. The organism may not use every step.
Class: Genetic Information Processing > Folding, sorting and degradation

## Interactions and regulation (reference wiring, genes placed by orthology)
  iscS activates cysA2/JDM601_1560 [TST].
  moaD2 binds moeB1.
  moaD2 activates moaE2.
  iscS activates moeB1.

## Genes
  iscS (JDM601_2742): cysteine desulfurase IscS [K04487; EC 2.8.1.7]
  JDM601_1560: thiosulfate sulfotransferase [K01011; EC 2.8.1.1, 2.8.1.2]
  cysA2 (JDM601_3043): thiosulfate sulfurtransferase CysA2 [K01011; EC 2.8.1.1, 2.8.1.2]
  cysA2 (JDM601_3545): thiosulfate sulfurtransferase CysA2 [K01011; EC 2.8.1.1, 2.8.1.2]
  mnmA (JDM601_2741): tRNA (5-methylaminomethyl-2-thiouridylate)-methyltransferase TrmU [K00566; EC 2.8.1.13]
  moaE2 (JDM601_0794): molybdenum cofactor biosynthesis protein E2 MoaE2 [K03635; EC 2.8.1.12]
  moaA (JDM601_0797): molybdenum cofactor biosynthesis protein A2 MoaA2 [K03639; EC 4.1.99.22]
  moaD2 (JDM601_0796): molybdenum cofactor biosynthesis protein D 2 MoaD2 [K03636]
  moeB1 (JDM601_2921): molybdenum cofactor biosynthesis protein MoeB1 [K21147; EC 2.7.7.80, 2.7.7.-, 2.8.1.11, 2.8.1.-]
  moaC2 (JDM601_0792): molybdenum cofactor biosynthesis protein C 2 MoaC2 [K03637; EC 4.6.1.17]
  thiS (JDM601_0387): thiamine biosynthesis protein ThiS [K03154]
